Organism: Micromonospora violae. Proteins placed by automatic annotation (unreviewed entries).

Sub-pathway: L-cysteine from L-homocysteine and L-serine
Step 1 of 2: cystathionine beta-synthase (EC 4.2.1.22). Genes: EV382_6024 (A0A4Q7US11)
  L-homocysteine + L-serine = L,L-cystathionine + H2O [RHEA:10112]

Pathway: L-cysteine biosynthesis (amino-acid biosynthesis) in Micromonospora violae.
